Lysine degradation - Ancylobacter polymorphus
KEGG pathway apol00310
Organism: Ancylobacter polymorphus (Prokaryotes > Bacteria > Alphaproteobacteria > Ancylobacter)
Projected from a reference pathway through KEGG orthologs, so not all of it need apply to this organism.
Class: Metabolism > Amino acid metabolism

## Reactions
* 5-Aminopentanamide => 5-Aminopentanoate. 5-Aminopentanamide + H2O <=> 5-Aminopentanoate + Ammonia (R02273, EC 3.5.1.30). Catalysed by 5-aminopentanamidase: K9D25_16910.
* 5-Oxopentanoate <=> Glutarate. 5-Oxopentanoate + NAD+ + H2O <=> Glutarate + NADH + H+ (R02401, EC 1.2.1.20). Catalysed by succinate-semialdehyde dehydrogenase / glutarate-semialdehyde dehydrogenase: K9D25_00980, K9D25_03935, K9D25_07735, K9D25_18535, K9D25_20015.
* Glutarate => Glutaryl-CoA. Glutarate + Succinyl-CoA <=> Glutaryl-CoA + Succinate (R13035, EC 2.8.3.-). Catalysed by glutaryl-CoA transferase: K9D25_07060, K9D25_21435.
* Glutaryl-CoA => Crotonoyl-CoA. Glutaryl-CoA + Electron-transferring flavoprotein <=> Crotonoyl-CoA + Reduced electron-transferring flavoprotein + CO2 (R02488, EC 1.3.8.6). Catalysed by glutaryl-CoA dehydrogenase: K9D25_20045.
* Crotonoyl-CoA => (S)-3-Hydroxybutanoyl-CoA. (S)-3-Hydroxybutanoyl-CoA <=> Crotonoyl-CoA + H2O (R03026, EC 4.2.1.17). Catalysed by enoyl-CoA hydratase: K9D25_21015.
* Acetoacetyl-CoA => Acetyl-CoA. 2 Acetyl-CoA <=> CoA + Acetoacetyl-CoA (R00238, EC 2.3.1.9). Catalysed by acetyl-CoA C-acetyltransferase: K9D25_00330, K9D25_10930, K9D25_21950.
* D-Lysine <=> 6-Amino-2-oxohexanoate (R13034). Catalysed by D-lysine oxidase: K9D25_16360.
* Delta1-Piperideine-2-carboxylate => L-Pipecolate. L-Pipecolate + NADP+ <=> Delta1-Piperideine-2-carboxylate + NADPH + H+ (R02203, EC 1.5.1.21). Catalysed by delta1-piperideine-2-carboxylate reductase: K9D25_02040.
* L-2-Aminoadipate 6-semialdehyde <=> L-2-Aminoadipate (R13037). Catalysed by L-aminoadipate-semialdehyde dehydrogenase: K9D25_16315.
* [Dihydrolipoyllysine-residue succinyltransferase] S-glutaryldihydrolipoyllysine => Glutaryl-CoA. Glutaryl-CoA + Enzyme N6-(dihydrolipoyl)lysine <=> CoA + [Dihydrolipoyllysine-residue succinyltransferase] S-glutaryldihydrolipoyllysine (R02571, EC 2.3.1.61). Catalysed by 2-oxoglutarate dehydrogenase E2 component (dihydrolipoamide succinyltransferase): odhB (K9D25_08030).
* Enzyme N6-(dihydrolipoyl)lysine => Enzyme N6-(lipoyl)lysine. Enzyme N6-(dihydrolipoyl)lysine + NAD+ <=> Enzyme N6-(lipoyl)lysine + NADH + H+ (R07618, EC 1.8.1.4). Catalysed by dihydrolipoyl dehydrogenase: lpdA (K9D25_08025), lpdA (K9D25_15195).
* 5-Aminopentanal => 5-Aminopentanoate. 5-Aminopentanal + NAD+ + H2O <=> 5-Aminopentanoate + NADH + H+ (R12215, EC 1.2.1.19). Catalysed by aminobutyraldehyde dehydrogenase: K9D25_00275.
* L-Lysine <=> (3S)-3,6-Diaminohexanoate (R00461, EC 5.4.3.2). Catalysed by lysine 2,3-aminomutase: K9D25_14050.
* D-Lysine <=> 6-Amino-2-oxohexanoate. D-Lysine + 2-Oxo acid <=> 6-Amino-2-oxohexanoate + D-Amino acid (R02851, EC 2.6.1.21). Catalysed by D-alanine transaminase: K9D25_15275.
* 4-Trimethylammoniobutanal => 4-Trimethylammoniobutanoate. 4-Trimethylammoniobutanal + NAD+ + H2O <=> 4-Trimethylammoniobutanoate + NADH + H+ (R03283, EC 1.2.1.3). Catalysed by aldehyde dehydrogenase (NAD+): K9D25_00995, K9D25_01285, K9D25_21455, K9D25_22560, K9D25_22750.
